ERK1/ERK2 pathway

Organism: Schizosaccharomyces pombe
Source: Reactome R-SPO-5684996

Inferred computationally, by protein orthology, from the curated human pathway; names of forms and residue numbers follow that pathway's proteins.

PMID: 18199641, 25378393, 21779496, 17496910, 17496909, 19520853, 22569528, 15520807, 10228009, 16393692

Parent pathway: MAPK family signaling cascades
Contains the pathways:
- RAF/MAP kinase cascade

Participating genes (sub-pathways included) (4): SPAC8E11.04c, SPAC9G1.08c, cpp1, cwp1